Carbohydrate metabolism

Organism: Juglans regia
Source: Plant Reactome R-JRE-2883407; GO: carbohydrate metabolic process (GO:0005975)

Inferred computationally, by protein orthology, from the curated rice pathway; names of forms and residue numbers follow that pathway's proteins.

Parent pathway: Metabolism and regulation
Child pathways:
- CMP-KDO biosynthesis II (from D-arabinose 5-phosphate)
- Cytosolic glycolysis
- Plastid glycolysis
- Calvin cycle
- Dolichyl-diphosphooligosaccharide biosynthesis
- Stachyose biosynthesis
- Cellulose biosynthesis
- Starch biosynthesis
- Sucrose biosynthesis
- GDP-D-rhamnose biosynthesis
- GDP-L-fucose biosynthesis I (from GDP-D-mannose)
- GDP-mannose metabolism
- Peptidoglycan biosynthesis I
- UDP-D-glucuronate biosynthesis (from myo-inositol)
- UDP-D-xylose biosynthesis
- UDP-L-arabinose biosynthesis and transport
- UDP-D-apiose biosynthesis
- Fructan biosynthesis
- Galactose degradation II
- Glycerol degradation I
- Mannose degradation
- Trehalose biosynthesis I
- Trehalose degradation II
- Xylan biosynthesis
- Xyloglucan biosynthesis
- Xylogalacturonan biosynthesis
- Xylose degradation

Members (sub-pathways included) (249): Jr01_07310, Jr01_07320, Jr01_11650, Jr01_24390, Jr01_24400, Jr01_24410, Jr01_33030, Jr01_33040, Jr01_34640, Jr02_06040, Jr02_08360, Jr02_08370, Jr02_08390, Jr02_08400, Jr02_08420, Jr02_13850, Jr02_16150, Jr02_23820, Jr02_23830, Jr02_23840, Jr02_24740, Jr02_24750, Jr02_24760, Jr03_01180, Jr03_01190, Jr03_01290, Jr03_04500, Jr03_04510, Jr03_08770, Jr03_15740, Jr03_15750, Jr04_07790, Jr04_07800, Jr04_07810, Jr04_20390, Jr05_02440, Jr05_04810, Jr05_04820, Jr05_04830, Jr05_04840, Jr05_14470, Jr06_05460, Jr06_05470, Jr06_05480, Jr06_05490, Jr06_07080, Jr06_09790, Jr06_15760, Jr06_15770, Jr07_06150, Jr07_09410, Jr07_31740, Jr07_33930, Jr07_33940, Jr07_34780, Jr07_34790, Jr07_34800, Jr07_36370, Jr07_36660, Jr08_05110, Jr08_05120, Jr08_05130, Jr08_05140, Jr08_07830, Jr08_14930, Jr08_14940, Jr08_15360, Jr08_15370, Jr09_09520, Jr09_11500, Jr10_03510, Jr10_03730, Jr10_03740, Jr10_07670, Jr10_07680, Jr10_24640, Jr10_24650, Jr11_02150, Jr11_02160, Jr11_19980, Jr11_21050, Jr11_29230, Jr12_06620, Jr12_21500, Jr12_23190, Jr13_13250, Jr13_17250, Jr13_17260, Jr13_22080, Jr13_22090, Jr13_22100, Jr13_22110, Jr13_25980, Jr13_25990, Jr14_02140, Jr14_02150, Jr14_11570, Jr15_02370, Jr15_02380, Jr15_11660, Jr15_11670, Jr15_12320, Jr16_13650, LOC108980358, LOC108981084, LOC108981101, LOC108981337, LOC108981660, LOC108981886, LOC108982096, LOC108982498, LOC108982574, LOC108983418, LOC108983912, LOC108984075, LOC108984435, LOC108985058, LOC108985128, LOC108985441, LOC108985786, LOC108985965, LOC108986051, LOC108986375, LOC108987112, LOC108987417, LOC108987422, LOC108987498, LOC108987771, LOC108988033, LOC108988034, LOC108988135, LOC108988189, LOC108988247, LOC108988255, LOC108988306, LOC108989016, LOC108989380, LOC108989488, LOC108989961, LOC108990605, LOC108990952, LOC108991148, LOC108991357, LOC108991877, LOC108992116, LOC108992203, LOC108992210, LOC108992643, LOC108992756, LOC108993001, LOC108993161, LOC108993242, LOC108993359, LOC108993543, LOC108993773, LOC108993800, LOC108994129, LOC108994212, LOC108994655, LOC108994705, LOC108994829, LOC108994846, LOC108995508, LOC108995559, LOC108995651, LOC108996803, LOC108996961, LOC108997019, LOC108997400, LOC108997409, LOC108998068, LOC108998598, LOC108998883, LOC108998884, LOC108999247, LOC108999461, LOC108999587, LOC109000669, LOC109000742, LOC109001265, LOC109001544, LOC109002066, LOC109002757, LOC109002797, LOC109002933, LOC109002962, LOC109003229, LOC109003254, LOC109003426, LOC109003587, LOC109003961, LOC109004826, LOC109005150, LOC109005240, LOC109006203, LOC109006695, LOC109006912, LOC109007245, LOC109007577, LOC109007591, LOC109007598, LOC109007785, LOC109008315, LOC109008392, LOC109008440, LOC109008459, LOC109008690, LOC109008714, LOC109009157, LOC109009383, LOC109009502, LOC109009541, LOC109010118, LOC109010468, LOC109010775, LOC109011248, LOC109011250, LOC109011298, LOC109011355, LOC109011356, LOC109011390, LOC109011490, LOC109011804, LOC109011900, LOC109012105, LOC109012297, LOC109012573, LOC109012948, LOC109013305, LOC109013306, LOC109013498, LOC109013849, LOC109014262, LOC109015116, LOC109016879, LOC109017539, LOC109018844, LOC109019027, LOC109019357, LOC109019613, LOC109019638, LOC109019861, LOC109020429, LOC109020737, LOC109021158, LOC109021727, LOC109022202, LOC109022238, LOC118349257